Pathway: Vitamin B6 metabolism - Falco cherrug (Saker falcon)
KEGG pathway fch00750
Organism: Falco cherrug (Saker falcon) (Eukaryotes > Animals > Birds > Falconiformes)
Genes are placed on KEGG's reference pathway by orthology. The organism may not use every step.
Class: Metabolism > Metabolism of cofactors and vitamins

Reactions
* 2-Oxo-3-hydroxy-4-phosphobutanoate <=> O-Phospho-4-hydroxy-L-threonine. O-Phospho-4-hydroxy-L-threonine + 2-Oxoglutarate <=> 2-Oxo-3-hydroxy-4-phosphobutanoate + L-Glutamate (R05085, EC 2.6.1.52). Catalysed by phosphoserine aminotransferase: PSAT1 (102049170).
* Pyridoxine phosphate => Pyridoxal phosphate. Pyridoxine phosphate + Oxygen <=> Hydrogen peroxide + Pyridoxal phosphate (R00278, EC 1.4.3.5). Catalysed by pyridoxamine 5'-phosphate oxidase: PNPO (102057179).
* Pyridoxal => Pyridoxal phosphate. ATP + Pyridoxal <=> ADP + Pyridoxal phosphate (R00174, EC 2.7.1.35). Catalysed by pyridoxine kinase: PDXK (102048366).
* Pyridoxal phosphate => Pyridoxal. Pyridoxal phosphate + H2O <=> Pyridoxal + Orthophosphate (R00173, EC 3.1.3.74). Catalysed by pyridoxal phosphatase: PDXP (106631635); pyridoxal phosphate phosphatase PHOSPHO2: PHOSPHO2 (114014216).
* Pyridoxal => 4-Pyridoxate. Pyridoxal + Oxygen + H2O <=> 4-Pyridoxate + Hydrogen peroxide (R01709, EC 1.2.3.1). Catalysed by aldehyde oxidase: AOX1 (102057814).
* Pyridoxine <=> Pyridoxal. Pyridoxine + Oxygen <=> Pyridoxal + Hydrogen peroxide (R01711, EC 1.4.3.5). Catalysed by pyridoxamine 5'-phosphate oxidase: PNPO.
* Pyridoxine => Pyridoxine phosphate. ATP + Pyridoxine <=> ADP + Pyridoxine phosphate (R01909, EC 2.7.1.35). Catalysed by pyridoxine kinase: PDXK.
* Pyridoxine phosphate => Pyridoxine. Pyridoxine + Orthophosphate <=> Pyridoxine phosphate + H2O (R01911, EC 3.1.3.74). Catalysed by pyridoxal phosphatase: PDXP; pyridoxal phosphate phosphatase PHOSPHO2: PHOSPHO2.
* Pyridoxamine phosphate => Pyridoxal phosphate. Pyridoxamine phosphate + H2O + Oxygen <=> Pyridoxal phosphate + Ammonia + Hydrogen peroxide (R00277, EC 1.4.3.5). Catalysed by pyridoxamine 5'-phosphate oxidase: PNPO.
* Pyridoxamine <=> Pyridoxal. Pyridoxamine + H2O + Oxygen <=> Pyridoxal + Ammonia + Hydrogen peroxide (R01710, EC 1.4.3.5). Catalysed by pyridoxamine 5'-phosphate oxidase: PNPO.
* Pyridoxamine => Pyridoxamine phosphate. ATP + Pyridoxamine <=> ADP + Pyridoxamine phosphate (R02493, EC 2.7.1.35). Catalysed by pyridoxine kinase: PDXK.
* Pyridoxamine phosphate => Pyridoxamine. Pyridoxamine + Orthophosphate <=> Pyridoxamine phosphate + H2O (R02494, EC 3.1.3.74). Catalysed by pyridoxal phosphatase: PDXP; pyridoxal phosphate phosphatase PHOSPHO2: PHOSPHO2.
